Siroheme biosynthesis in Leptospira broomii serovar Hurstbridge str. 5399

Class: Porphyrin-containing compound metabolism. Proteins placed by automatic annotation (unreviewed entries).

Sub-pathway: sirohydrochlorin from precorrin-2
Step 1 of 1: precorrin-2 dehydrogenase (EC 1.3.1.76). Genes: LEP1GSC050_3499 (T0FE77)
  precorrin-2 + NAD(+) = sirohydrochlorin + NADH + 2 H(+) [RHEA:15613]
